Organism: Lolium perenne
Source: MapMan bin assignment (PLAZA 5.0)

A-class protein (1):
V3.Lp_chr1_0G15130

B-G-class protein (7):
V3.Lp_chr1_0G14518, V3.Lp_chr1_0G5412, V3.Lp_chr3_0G18044, V3.Lp_chr4_0G3634, V3.Lp_chr4_0G5734, V3.Lp_chr5_0G8978, V3.Lp_chr6_0G9534

H-class protein (2):
V3.Lp_chr5_0G10118, V3.Lp_chr5_0G9838

MapMan bin: Vesicle trafficking > post-Golgi trafficking > vesicle tethering > RAB-GTPase membrane association > RAB-GDI displacement factor (GDF) activities
Identifier: 22.3.4.4.3
Parent bin: Vesicle trafficking > post-Golgi trafficking > vesicle tethering > RAB-GTPase membrane association
Child terms with annotated genes: Vesicle trafficking > post-Golgi trafficking > vesicle tethering > RAB-GTPase membrane association > RAB-GDI displacement factor (GDF) activities > A-class Rab-GDF protein (1); Vesicle trafficking > post-Golgi trafficking > vesicle tethering > RAB-GTPase membrane association > RAB-GDI displacement factor (GDF) activities > B-G-class Rab-GDF protein (7); Vesicle trafficking > post-Golgi trafficking > vesicle tethering > RAB-GTPase membrane association > RAB-GDI displacement factor (GDF) activities > H-class Rab-GDF protein (2)
